Organism: Vreelandella glaciei. Proteins placed by automatic annotation (unreviewed entries).

Sub-pathway: pyridoxine 5'-phosphate from D-erythrose 4-phosphate
Step 2 of 5: 4-phosphoerythronate dehydrogenase (EC 1.1.1.290). Genes: pdxB (HZS80_04550, A0A7Z0LQW5)
  4-phospho-D-erythronate + NAD(+) = (R)-3-hydroxy-2-oxo-4-phosphooxybutanoate + NADH + H(+) [RHEA:18829]
Step 3 of 5: phosphoserine transaminase (EC 2.6.1.52). Genes: serC (HZS80_03445, A0A7Z0RX35)
  O-phospho-L-serine + 2-oxoglutarate = 3-phosphooxypyruvate + L-glutamate [RHEA:14329]
  4-(phosphooxy)-L-threonine + 2-oxoglutarate = (R)-3-hydroxy-2-oxo-4-phosphooxybutanoate + L-glutamate [RHEA:16573]
Step 4 of 5: 4-hydroxythreonine-4-phosphate dehydrogenase (EC 1.1.1.262). Genes: pdxA (HZS80_10405, A0A7Z0RY92)
  4-(phosphooxy)-L-threonine + NAD(+) = 3-amino-2-oxopropyl phosphate + CO2 + NADH [RHEA:32275]
Step 5 of 5: pyridoxine 5'-phosphate synthase (EC 2.6.99.2). Genes: pdxJ (HZS80_01030, A0A7Z0LPT2)
  3-amino-2-oxopropyl phosphate + 1-deoxy-D-xylulose 5-phosphate = pyridoxine 5'-phosphate + phosphate + 2 H2O + H(+) [RHEA:15265]

Pathway: pyridoxine 5'-phosphate biosynthesis (cofactor biosynthesis) in Vreelandella glaciei.
